Organism: Nocardia vermiculata. Proteins placed by automatic annotation (unreviewed entries).

Sub-pathway: D-glyceraldehyde 3-phosphate and glycerone phosphate from D-glucose
Step 2 of 4: glucose-6-phosphate isomerase (EC 5.3.1.9). Genes: pgi (HGA08_00575, A0A846XSE4), pgi (HGA08_04850, A0A846XVY0)
  alpha-D-glucose 6-phosphate = beta-D-fructose 6-phosphate [RHEA:11816]
Step 3 of 4: 6-phosphofructokinase (EC 2.7.1.11). Genes: pfkA (HGA08_17445, A0A846XXU8)
  beta-D-fructose 6-phosphate + ATP = beta-D-fructose 1,6-bisphosphate + ADP + H(+) [RHEA:16109]
Step 4 of 4: fructose-bisphosphate aldolase (EC 4.1.2.13). Genes: fbaA (HGA08_20205, A0A846Y4A1)
  beta-D-fructose 1,6-bisphosphate = D-glyceraldehyde 3-phosphate + dihydroxyacetone phosphate [RHEA:14729]

Sub-pathway: D-glyceraldehyde 3-phosphate from glycerone phosphate
Step 1 of 1: triose-phosphate isomerase (EC 5.3.1.1). Genes: tpiA (HGA08_13560, A0A846XZK7)
  D-glyceraldehyde 3-phosphate = dihydroxyacetone phosphate [RHEA:18585]

Sub-pathway: pyruvate from D-glyceraldehyde 3-phosphate
Step 2 of 5: phosphoglycerate kinase (EC 2.7.2.3). Genes: pgk (HGA08_13555, A0A846Y000)
  (2R)-3-phosphoglycerate + ATP = (2R)-3-phospho-glyceroyl phosphate + ADP [RHEA:14801]
Step 3 of 5: phosphoglycerate mutase (2,3-diphosphoglycerate-dependent) (EC 5.4.2.11); phosphoglycerate mutase (2,3-diphosphoglycerate-independent) (EC 5.4.2.12). Genes: gpmA (HGA08_28040, A0A846YB90)
  (2R)-2-phosphoglycerate = (2R)-3-phosphoglycerate [RHEA:15901]
Step 4 of 5: phosphopyruvate hydratase (EC 4.2.1.11). Genes: eno (HGA08_01335, A0A846XRX7)
  (2R)-2-phosphoglycerate = phosphoenolpyruvate + H2O [RHEA:10164]
Step 5 of 5: pyruvate kinase (EC 2.7.1.40). Genes: pyk (HGA08_22160, A0A846Y4N6)
  pyruvate + ATP = phosphoenolpyruvate + ADP + H(+) [RHEA:18157]

Pathway: glycolysis (carbohydrate degradation) in Nocardia vermiculata.
